MapMan bin: RNA processing > pre-RNA splicing > U2-type-intron-specific major spliceosome > U5 small nuclear ribonucleoprotein particle (snRNP)
Species: Zea mays
Database: MapMan bin assignment (MapMan store resource 537)
Identifier: 16.1.1.4
Parent bin: RNA processing > pre-RNA splicing > U2-type-intron-specific major spliceosome
Child terms with annotated genes: RNA processing > pre-RNA splicing > U2-type-intron-specific major spliceosome > U5 small nuclear ribonucleoprotein particle (snRNP) > protein factor (U5-15kDa/YLS8) (1); RNA processing > pre-RNA splicing > U2-type-intron-specific major spliceosome > U5 small nuclear ribonucleoprotein particle (snRNP) > protein factor (SNU114/U5-116kDa) (1); RNA processing > pre-RNA splicing > U2-type-intron-specific major spliceosome > U5 small nuclear ribonucleoprotein particle (snRNP) > protein factor (snRNP40/U5-40kDa) (2); RNA processing > pre-RNA splicing > U2-type-intron-specific major spliceosome > U5 small nuclear ribonucleoprotein particle (snRNP) > protein factor (PRPF8/SUS2) (2); RNA processing > pre-RNA splicing > U2-type-intron-specific major spliceosome > U5 small nuclear ribonucleoprotein particle (snRNP) > protein factor (PRPF6/PRP1/STA1) (2)

RNA processing > pre-RNA splicing > U2-type-intron-specific major spliceosome > U5 small nuclear ribonucleoprotein particle (snRNP) > protein factor (U5-15kDa/YLS8) (1):
- LOC100282486 (uncharacterized LOC100282486)

RNA processing > pre-RNA splicing > U2-type-intron-specific major spliceosome > U5 small nuclear ribonucleoprotein particle (snRNP) > protein factor (SNU114/U5-116kDa) (1):
- LOC103638709 (116 kDa U5 small nuclear ribonucleoprotein component-like)

RNA processing > pre-RNA splicing > U2-type-intron-specific major spliceosome > U5 small nuclear ribonucleoprotein particle (snRNP) > protein factor (snRNP40/U5-40kDa) (2):
LOC100193655, LOC100216905

RNA processing > pre-RNA splicing > U2-type-intron-specific major spliceosome > U5 small nuclear ribonucleoprotein particle (snRNP) > protein factor (PRPF8/SUS2) (2):
- LOC103638016 (pre-mRNA-processing-splicing factor 8A)
- LOC103629533 (pre-mRNA-processing-splicing factor 8A)

RNA processing > pre-RNA splicing > U2-type-intron-specific major spliceosome > U5 small nuclear ribonucleoprotein particle (snRNP) > protein factor (PRPF6/PRP1/STA1) (2):
- LOC103640981 (protein STABILIZED1)
- LOC103650586 (protein STABILIZED1)
